Propanoate metabolism in Corynebacterium durum F0235
Subsystem of AGORA2 Corynebacterium durum F0235, a genome-scale metabolic model of Corynebacterium durum F0235, version 2.01. It holds 11 reactions and 17 genes.

reaction | equation | compartment | EC | gene rule | PMID
2HBO: 2-Hydroxybutyrate:NAD+ Oxidoreductase | 2-Hydroxybutyrate + NAD+ <-> 2-Oxobutanoate + H+ + NADH | cytosol | 1.1.1.27 | g.29106.CDS.2245 or g.29106.CDS.2323 | -
AACOAT: Acetoacetyl Coenzyme A:Acetate Coa-Transferase | Acetoacetate + ATP + CoA -> Acetoacetyl-CoA + AMP + Diphosphate | cytosol | 6.2.1.16 | unknown gene and (g.29106.CDS.2317 or g.29106.CDS.2562 or g.29106.CDS.2333 or g.29106.CDS.115 or g.29106.CDS.1137 or g.29106.CDS.1833) | -
MICITDr: 2-Methylisocitrate Dehydratase | (Z)-but-2-ene-1,2,3-tricarboxylate + H2O <-> (2S,3R)-3-hydroxybutane-1,2,3-tricarboxylate | cytosol | 4.2.1.99 | g.29106.CDS.1800 | -
MMM2r: Methylmalonyl-CoA mutase | Succinyl-CoA <-> (R)-methylmalonyl-CoA(5-) | cytosol | 5.4.99.2 | g.29106.CDS.992 or g.29106.CDS.1824 | -
MME: methylmalonyl-CoA epimerase | (R)-methylmalonyl-CoA(5-) <-> (S)-methylmalonyl-CoA(5-) | cytosol | 5.1.99.1 | g.29106.CDS.825 | -
MMCOAH: (S)-Methylmalonyl-CoA hydrolase | H2O + (S)-methylmalonyl-CoA(5-) <-> Methylmalonate + CoA + H+ | cytosol | - | g.29106.CDS.2331 | -
PYRCT: S 2 Methyl 3 oxopropanoyl CoA pyruvate carboxyltransferase | (S)-methylmalonyl-CoA(5-) + Pyruvate <-> Oxaloacetate + Propanoyl-CoA | cytosol | - | g.29106.CDS.977 | -
MALCOAPYRCT: Malonyl CoA pyruvate carboxytransferase | Malonyl-CoA + Pyruvate <-> Acetyl-CoA + Oxaloacetate | cytosol | - | g.29106.CDS.977 | -
PTA2: Phosphate acetyltransferase | phosphate + Propanoyl-CoA -> CoA + Propanoyl phosphate | cytosol | 2.3.1.8 | g.29106.CDS.2066 | -
PPAKr: Propionate kinase | ADP + Propanoyl phosphate <-> ATP + Propionate | cytosol | 2.7.2.1 | g.29106.CDS.2016 | -
MMSAD5: 3-Oxopropanoate:NADP+ oxidoreductase (decarboxylating, CoA-acetylating) | CoA + 3-oxopropanoate + NADP+ <-> H+ + Malonyl-CoA + NADPH | cytosol | - | g.29106.CDS.828 | -